Coenzyme A biosynthesis in Blastococcus aggregatus

Class: Cofactor biosynthesis. Proteins placed by automatic annotation (unreviewed entries).

Sub-pathway: CoA from (R)-pantothenate
Step 1 of 5: pantothenate kinase (EC 2.7.1.33). Genes: coaX (SAMN05660748_0814, A0A285V1E1), coaA (SAMN05660748_2097, A0A285V5I4)
  (R)-pantothenate + ATP = (R)-4'-phosphopantothenate + ADP + H(+) [RHEA:16373]
Step 3 of 5: phosphopantothenoylcysteine decarboxylase (EC 4.1.1.36); phosphopantothenate--cysteine ligase (CTP) (EC 6.3.2.5). Genes: coaBC (SAMN05660748_3309, A0A285V9D0)
  N-[(R)-4-phosphopantothenoyl]-L-cysteine + H(+) = (R)-4'-phosphopantetheine + CO2 [RHEA:16793]
  (R)-4'-phosphopantothenate + L-cysteine + CTP = N-[(R)-4-phosphopantothenoyl]-L-cysteine + CMP + diphosphate + H(+) [RHEA:19397]
Step 4 of 5: pantetheine-phosphate adenylyltransferase (EC 2.7.7.3). Genes: coaD (SAMN05660748_1354, A0A285V3M1)
  (R)-4'-phosphopantetheine + ATP + H(+) = 3'-dephospho-CoA + diphosphate [RHEA:19801]
Step 5 of 5: dephospho-CoA kinase (EC 2.7.1.24). Genes: coaE (SAMN05660748_3381, A0A285V943)
  3'-dephospho-CoA + ATP = ADP + CoA + H(+) [RHEA:18245]
